Organism: Panicum hallii
Source: MapMan bin assignment (PLAZA 5.0)

Genes assigned to this bin (1):
- Pahal.8G251700

MapMan bin: RNA biosynthesis > RNA polymerase II-dependent transcription > transcription elongation > PAF1C transcription initiation and elongation complex > component VIP3/SKI8
Identifier: 15.3.5.1.6
Parent bin: RNA biosynthesis > RNA polymerase II-dependent transcription > transcription elongation > PAF1C transcription initiation and elongation complex
